Glycerol fermentation in Xylona heveae TC161

Class: Polyol metabolism. Proteins placed by automatic annotation (unreviewed entries).

Sub-pathway: glycerone phosphate from glycerol (oxidative route)
Step 2 of 2: glycerone kinase (EC 2.7.1.29); triokinase (EC 2.7.1.28). Genes: L228DRAFT_243134 (A0A165JUC8)
  dihydroxyacetone + ATP = dihydroxyacetone phosphate + ADP + H(+) [RHEA:15773]
  D-glyceraldehyde + ATP = D-glyceraldehyde 3-phosphate + ADP + H(+) [RHEA:13941]
